Type II secretion/Type IV pili in Glaciecola 4H-3-7YE-5 4H-3-7YE-5

Genome GCA_000212335.1 (Gammaproteobacteria); 22 of 27 orthologous groups present.

- FimT, Type IV pilus assembly protein FimT or FimU (COG4970): Glaag_1163 (AEE22124.1, 190 aa), Glaag_1165 (AEE22126.1, 172 aa)
- GspC, Type II secretion system/type IV pili GspC/PulC/PilP protein, contains PDZ domain (COG3031): Glaag_0142 (AEE21111.1, 329 aa)
- GspD, Type II/type III secretion systems/type IV pilus secretin GspD/PulD/PilQ/YscC/InvG/EscC/HrcC,GspD/ SctC family (COG1450): Glaag_0143 (AEE21112.1, 690 aa), Glaag_4137 (AEE25061.1, 552 aa), Glaag_4580 (AEE25485.1, 506 aa)
- GspE, Type II secretion system/type IV pilus assembly ATPase GspE/PulE/PilB (COG2804): Glaag_0144 (AEE21113.1, 520 aa), Glaag_0538 (AEE21501.1, 736 aa), Glaag_4134 (AEE25058.1, 625 aa), Glaag_4577 (AEE25482.1, 562 aa)
- GspF, Type II secretion system/type IV pilus membrane platform protein GspF/PulF/PilC (COG1459): Glaag_0145 (AEE21114.1, 406 aa), Glaag_1007 (AEE21968.1, 401 aa), Glaag_4133 (AEE25057.1, 405 aa), Glaag_4576 (AEE25481.1, 379 aa)
- GspL, Type II secretion system/type IV pilus alignment protein GspL/PulL/PilM (COG4972): Glaag_0737 (AEE21700.1, 375 aa), Glaag_4141 (AEE25065.1, 285 aa)
- GspM, Type II secretion system/type IV pilus alignment protein GspM/PulM/PilN (COG3166): Glaag_0736 (AEE21699.1, 193 aa), Glaag_4140 (AEE25064.1, 203 aa)
- GspN, Type II secretion system protein GspN/PulN (COG6001): Glaag_0153 (AEE21122.1, 247 aa)
- GspO, Type II secretion system/type IV prepilin peptidase GspO/PulO/PilD (COG1989): Glaag_1008 (AEE21969.1, 298 aa)
- GspO, Type II secretion system/type IV prepilin peptidase GspO/PulO/PilD (COG2165): Glaag_0146 (AEE21115.1, 146 aa), Glaag_0147 (AEE21116.1, 214 aa), Glaag_0148 (AEE21117.1, 131 aa), Glaag_4127 (AEE25051.1, 280 aa), Glaag_4128 (AEE25052.1, 189 aa), Glaag_4131 (AEE25055.1, 211 aa), Glaag_4573 (AEE25478.1, 576 aa), Glaag_4575 (AEE25480.1, 168 aa)
- ComE, Type II secretion system/DNA uptake membrane channel ComE/HofQ (COG4796): Glaag_0733 (AEE21696.1, 580 aa)
- PulJ, Type II secretion system protein PulJ/XcpW (COG4795): Glaag_0149 (AEE21118.1, 230 aa), Glaag_1166 (AEE22127.1, 208 aa)
- PilO, Type II secretion system/type IV pilus alignment protein PilO (COG3167): Glaag_0735 (AEE21698.1, 203 aa), Glaag_4139 (AEE25063.1, 239 aa)
- FimV, Type IV pilus assembly protein FimV (COG3170): Glaag_0988 (AEE21949.1, 1247 aa)
- PilA, Type IV pilus major pilin PilA (COG4969): Glaag_1006 (AEE21967.1, 148 aa)
- PilE, Type IV pilus minor pilin/pseudopilin PilE (COG4968): Glaag_1162 (AEE22123.1, 165 aa), Glaag_1164 (AEE22125.1, 130 aa)
- PilF, Type IV pilus assembly pilotin PilF, contains TPR repeats (COG3063): Glaag_0606 (AEE21569.1, 390 aa), Glaag_1204 (AEE22165.1, 329 aa), Glaag_2942 (AEE23879.1, 794 aa), Glaag_3202 (AEE24136.1, 918 aa), Glaag_3783 (AEE24710.1, 1082 aa)
- PilJ, PilJ domain of type IV pilus chemoreceptor PilJ (COG6004): Glaag_2887 (AEE23824.1, 720 aa)
- PilT, Type IV pilus retraction ATPase PilT/PilU (COG2805): Glaag_3708 (AEE24637.1, 347 aa), Glaag_4337 (AEE25259.1, 400 aa)
- PilV, Type IV pilus minor pilin/pseudopilin PilV (COG4967): Glaag_1158 (AEE22119.1, 217 aa), Glaag_1168 (AEE22129.1, 554 aa)
- PilW, Type IV pilus minor pilin/pseudopilin PilW (COG4966): Glaag_1159 (AEE22120.1, 292 aa)
- PilY1, Type IV pilus tip-associated adhesin PilY1 (COG3419): Glaag_1161 (AEE22122.1, 1359 aa)
Not found in this genome: EpsS (COG6003), GspS (COG6002), PilX (COG4726), PilX2 (COG6006), PilY2 (COG6005)
